Protoheme biosynthesis in Corynebacterium otitidis ATCC 51513

Class: Porphyrin-containing compound metabolism. Proteins placed by automatic annotation (unreviewed entries).

Member: coproporphyrinogen III oxidase (coproporphyrin-forming) (EC 1.3.3.15). Genes: HMPREF9719_01604 (I7KK44)
  coproporphyrinogen III + 3 O2 = coproporphyrin III + 3 H2O2 [RHEA:43436]
Member: coproporphyrin ferrochelatase (EC 4.99.1.9). Genes: cpfC (HMPREF9719_00677, I7IX60)
  Fe-coproporphyrin III + 2 H(+) = coproporphyrin III + Fe(2+) [RHEA:49572]
